L-leucine biosynthesis in Candidatus Nitrosomarinus catalinensis

Class: Amino-acid biosynthesis. Proteins placed by automatic annotation (unreviewed entries).

Sub-pathway: L-leucine from 3-methyl-2-oxobutanoate
Step 2 of 4: 3-isopropylmalate dehydratase (EC 4.2.1.33). Genes: hacA_2 (NMSP_1304, A0A2Z2HLQ0), leuD_1 (NMSP_1303, A0A2Z2HND2), leuC (NMSP_1306, A0A2Z2HW14)
  (2R,3S)-3-isopropylmalate = (2S)-2-isopropylmalate [RHEA:32287]
Step 4 of 4: branched-chain-amino-acid transaminase (EC 2.6.1.42). Genes: ilvE (NMSP_1462, A0A2Z2HM76)
  L-isoleucine + 2-oxoglutarate = (S)-3-methyl-2-oxopentanoate + L-glutamate [RHEA:24801]
  L-valine + 2-oxoglutarate = 3-methyl-2-oxobutanoate + L-glutamate [RHEA:24813]
  L-leucine + 2-oxoglutarate = 4-methyl-2-oxopentanoate + L-glutamate [RHEA:18321]
Step 4 of 4: branched-chain-amino-acid transaminase (EC 2.6.1.42). Genes: ilvE (NMSP_1516, A0A2Z2HMC6)
  L-valine + 2-oxoglutarate = 3-methyl-2-oxobutanoate + L-glutamate [RHEA:24813]
  L-leucine + 2-oxoglutarate = 4-methyl-2-oxopentanoate + L-glutamate [RHEA:18321]
  L-isoleucine + 2-oxoglutarate = (S)-3-methyl-2-oxopentanoate + L-glutamate [RHEA:24801]
